Nitrogen metabolism - Faecalitalea cylindroides
KEGG pathway euc00910
Organism: Faecalitalea cylindroides (Prokaryotes > Bacteria > other Bacillota > Faecalitalea)
The steps and any description are KEGG's general ones. This genome's genes are matched to them by orthology.
Class: Metabolism > Energy metabolism

Reactions:
- Ammonia => L-Glutamine. ATP + L-Glutamate + Ammonia <=> ADP + Orthophosphate + L-Glutamine (R00253, EC 6.3.1.2). Catalysed by glutamine synthetase: EC1_02230, EC1_12670.
- L-Glutamate <=> Ammonia. L-Glutamate + NADP+ + H2O <=> 2-Oxoglutarate + Ammonia + NADPH + H+ (R00248, EC 1.4.1.13, 1.4.1.4). Catalysed by glutamate dehydrogenase (NADP+): EC1_02850; glutamate synthase (NADPH) large chain: EC1_12740; glutamate synthase (NADPH) small chain: EC1_02130, EC1_12750.
- L-Glutamine => L-Glutamate. 2 L-Glutamate + NADP+ <=> L-Glutamine + 2-Oxoglutarate + NADPH + H+ (R00114, EC 1.4.1.13). Catalysed by glutamate synthase (NADPH) large chain: EC1_12740; glutamate synthase (NADPH) small chain: EC1_02130, EC1_12750.
- 2-Nitropropane => Nitrite. Ethylnitronate + Oxygen + Reduced FMN <=> Acetaldehyde + Nitrite + FMN + H2O (R00025, EC 1.13.12.16). Catalysed by nitronate monooxygenase: EC1_01290.
